One subsystem of AGORA2 Eubacterium limosum DSM 20543, a genome-scale metabolic model of Eubacterium limosum DSM 20543, version 2.01: 3 reactions and 7 genes.

1. UTP-Glucose-1-Phosphate Uridylyltransferase, EC 2.7.7.9
   D-Glucose 1-phosphate + H+ + UTP <-> Diphosphate + UDPglucose  (cytosol)
   Genes: galU [B2M23_RS05940]

2. UDPglucose 4-Epimerase, EC 5.1.3.2
   UDPglucose <-> UDP-D-galactose(2-)  (cytosol)
   Genes: galE [B2M23_RS07290] or B2M23_RS16740 or B2M23_RS15705 or galE [B2M23_RS17050] or B2M23_RS18720

3. Galactitol-1-phosphate dehydrogenase, EC 1.1.1.251
   Galactitol 1-phosphate + NAD+ <-> H+ + NADH + D-Tagatose 6-phosphate  (cytosol)
   Genes: B2M23_RS03335 or B2M23_RS03380

Subsystem: Galactose metabolism